ascorbate glutathione cycle

Organism: Zea mays Ms71
Source: MaizeGDB_E2P2_Ms71 E2P2 pathway table (computationally predicted pathway/genome database)

Reaction steps:
1. dehydroascorbate + 2 glutathione => L-ascorbate + glutathione disulfide (EC 1.8.5.1; 1.8.5.1-RXN)
   enzyme: glutathione dehydrogenase (ascorbate), encoded by Zm00035ab096910, Zm00035ab124350, Zm00035ab162410, Zm00035ab168450, Zm00035ab170840, Zm00035ab195370, Zm00035ab275430, Zm00035ab290560, Zm00035ab350790, Zm00035ab368070, Zm00035ab369160, Zm00035ab369170, Zm00035ab408680, Zm00035ab425820, Zm00035ab425850
   follows step 4
2. 2 L-ascorbate + hydrogen peroxide + 2 H+ => 2 monodehydroascorbate radical + 2 H2O (EC 1.11.1.11; RXN-3521)
   no enzyme is linked to this step in the database
   follows step 3
3. H+ + 2 monodehydroascorbate radical + NADPH => 2 L-ascorbate + NADP+ + 2 H+ (EC 1.6.5; RXN-3522)
   no enzyme is linked to this step in the database
4. 2 monodehydroascorbate radical => L-ascorbate + dehydroascorbate + 2 H+ (RXN-3523; spontaneous)
   follows step 2

Genes (15): Zm00035ab096910, Zm00035ab124350, Zm00035ab162410, Zm00035ab168450, Zm00035ab170840, Zm00035ab195370, Zm00035ab275430, Zm00035ab290560, Zm00035ab350790, Zm00035ab368070, Zm00035ab369160, Zm00035ab369170, Zm00035ab408680, Zm00035ab425820, Zm00035ab425850

Identifier: PWY-2261
Synonyms: hydrogen peroxide detoxification
Pathway class: Reactive Oxygen Species Degradation
Evidence in the reference record: computational

Summary (from the reference record of this pathway):
Many metabolic processes, including respiration, photosynthetic electron transport and oxidation of glycolate in photorespiration, generate active oxygen species such as singleton oxygen and hydrogen peroxide. The toxic singleton oxygen and hydrogen peroxide can damage membrane lipids and certain enzymes and thus interrupt the cell function. The ascorbate-glutathione cycle scavenges hydrogen peroxide. In this cycle, ascorbate and glutathione are not consumed. They transfer reducing power from NADPH and reduce hydrogen peroxide to H2O. Hydrogen peroxide is reduced to H2O by ascorbate peroxidase using ascorbate, which generates monodehydroascorbate. Monodehydroascorbate is a radical. It can be reduced to ascorbate by monodehydroascorbate reductase. If not reduced rapidly, monodehydroascorbate is disproportionated into ascorbate and dehydroascorbate. Dehydroascorbate is reduced to ascorbate by dehydroascorbate reductase using reduced glutathione as the reducing agent. Oxidized glutathione is in-turn reduced by glutathione reductase using NADPH. The ascorbate-glutathione cycle presents in at least four different subcellular locations including the cytosol, chloroplast, mitochondrion and peroxisome. Studies of the Arabidopsis enzymes of the pathway show that the same set of enzymes, including ascorbate peroxidase, monodehydroascorbate reductase and glutathione reductase, are dual targeted to chloroplast and mitochondrion[PMID 12954611].
